# D-Amino acid metabolism - Cronobacter dublinensis
KEGG pathway cdm00470
Organism: Cronobacter dublinensis (Prokaryotes > Bacteria > Enterobacteria > Cronobacter)
The steps and any description are KEGG's general ones. This genome's genes are matched to them by orthology.
Class: Metabolism > Metabolism of other amino acids

Reactions
  L-Arginine <=> D-Arginine (R00567, EC 5.1.1.10). Catalysed by amino-acid racemase: AFK67_16785.
  L-Alanine <=> D-Alanine (R00401, EC 5.1.1.1). Catalysed by alanine racemase: AFK67_11560, alr (AFK67_18415).
  D-Alanine => D-Alanyl-D-alanine. ATP + 2 D-Alanine <=> ADP + Orthophosphate + D-Alanyl-D-alanine (R01150, EC 6.3.2.4). Catalysed by D-alanine-D-alanine ligase: ddl (AFK67_03660), AFK67_04785.
  L-Glutamine <=> D-Glutamine (R00579, EC 5.1.1.10). Catalysed by amino-acid racemase: AFK67_16785.
  D-Glutamine => D-Glutamate. D-Glutamine + H2O <=> D-Glutamate + Ammonia (R01579, EC 3.5.1.2). Catalysed by glutaminase: AFK67_10010.
  D-Glutamate => UDP-N-acetylmuramoyl-L-alanyl-D-glutamate. ATP + UDP-N-acetylmuramoyl-L-alanine + D-Glutamate <=> ADP + Orthophosphate + UDP-N-acetylmuramoyl-L-alanyl-D-glutamate (R02783, EC 6.3.2.9). Catalysed by UDP-N-acetylmuramoylalanine--D-glutamate ligase: murD (AFK67_03640).
  N-Acetyl-D-glutamate <=> N-Acetyl-L-glutamate (R13097, EC 5.1.1.25). Catalysed by L-Ala-D/L-Glu epimerase / N-acetyl-D-glutamate racemase: AFK67_10625.
  L-Glutamate <=> D-Glutamate (R00260, EC 5.1.1.3). Catalysed by glutamate racemase: AFK67_01125.
  L-Serine <=> D-Serine (R00589, EC 5.1.1.10). Catalysed by amino-acid racemase: AFK67_16785.
  L-Ornithine <=> D-Ornithine (R00672, EC 5.1.1.10). Catalysed by amino-acid racemase: AFK67_16785.
  D-Phenylalanine => Phenylpyruvate. D-Phenylalanine + H2O + Quinone <=> Phenylpyruvate + Ammonia + Hydroquinone (R01374, EC 1.4.5.1). Catalysed by D-amino-acid dehydrogenase: AFK67_11565.
  L-Cysteine <=> D-Cysteine (R00903, EC 5.1.1.10). Catalysed by amino-acid racemase: AFK67_16785.
  D-Cysteine => Pyruvate. D-Cysteine + H2O <=> Hydrogen sulfide + Ammonia + Pyruvate (R01874, EC 4.4.1.15). Catalysed by D-cysteine desulfhydrase: AFK67_12660.
  LL-2,6-Diaminoheptanedioate <=> meso-2,6-Diaminoheptanedioate (R02735, EC 5.1.1.7). Catalysed by diaminopimelate epimerase: dapF (AFK67_01360).
  meso-2,6-Diaminoheptanedioate => L-Lysine. meso-2,6-Diaminoheptanedioate <=> L-Lysine + CO2 (R00451, EC 4.1.1.20). Catalysed by diaminopimelate decarboxylase: AFK67_16775.
  L-Lysine <=> D-Lysine (R00460, EC 5.1.1.10). Catalysed by amino-acid racemase: AFK67_16785.
